# RNA biosynthesis > RNA polymerase II-dependent transcription > transcription co-activation > MEDIATOR complex > middle module > component MED4

Organism: Lactuca sativa
Source: MapMan bin assignment (PLAZA 5.0)

Genes assigned to this bin (2):
- Lsat_1_v5_gn_5_8941
- Lsat_1_v5_gn_8_95200

Identifier: 15.3.4.4.2.1
Parent bin: RNA biosynthesis > RNA polymerase II-dependent transcription > transcription co-activation > MEDIATOR complex > middle module
